A KEGG organism pathway
Organism: Cryptococcus bacillisporus (Eukaryotes > Fungi > Basidiomycetes > Tremellomycetes)
Genes are placed on KEGG's reference pathway by orthology. The organism may not use every step.

[Reaction sequence 1]
Step 1: L-Ornithine <=> L-Glutamate 5-semialdehyde. L-Ornithine + 2-Oxoglutarate <=> L-Glutamate 5-semialdehyde + L-Glutamate (R00667, EC 2.6.1.13). Catalysed by ornithine--oxo-acid transaminase: I312_100643 (91980691).
Step 2: L-Glutamate 5-semialdehyde <=> (S)-1-Pyrroline-5-carboxylate. L-Glutamate 5-semialdehyde <=> (S)-1-Pyrroline-5-carboxylate + H2O (R03314). Non-enzymatic.
Step 3: (S)-1-Pyrroline-5-carboxylate <=> L-Proline. L-Proline + NAD+ <=> (S)-1-Pyrroline-5-carboxylate + NADH + H+ (R01248, EC 1.5.1.2). Catalysed by pyrroline-5-carboxylate reductase: I312_103749 (91983794). Alternatively: L-Proline + NADP+ <=> (S)-1-Pyrroline-5-carboxylate + NADPH + H+ (R01251, EC 1.5.1.2). Catalysed by pyrroline-5-carboxylate reductase: I312_103749.
Step 4: L-Proline => (S)-1-Pyrroline-5-carboxylate. L-Proline + Quinone <=> (S)-1-Pyrroline-5-carboxylate + Hydroquinone (R01253, EC 1.5.5.2). Catalysed by proline dehydrogenase: I312_104657 (91984702), I312_104658 (91984703), I312_106023 (91986067).

[Reaction sequence 2]
Step 1: L-Glutamate => L-Glutamyl 5-phosphate. ATP + L-Glutamate <=> ADP + L-Glutamyl 5-phosphate (R00239, EC 2.7.2.11). Catalysed by glutamate 5-kinase: I312_105579 (91985624).
Step 2: L-Glutamyl 5-phosphate => L-Glutamate 5-semialdehyde. L-Glutamate 5-semialdehyde + Orthophosphate + NADP+ <=> L-Glutamyl 5-phosphate + NADPH + H+ (R03313, EC 1.2.1.41). Catalysed by glutamate-5-semialdehyde dehydrogenase: I312_100793 (91980841).
Step 3: L-Glutamate 5-semialdehyde <=> (S)-1-Pyrroline-5-carboxylate. L-Glutamate 5-semialdehyde <=> (S)-1-Pyrroline-5-carboxylate + H2O (R03314). Non-enzymatic.
Step 4: (S)-1-Pyrroline-5-carboxylate <=> L-Proline. Reaction R01251 (I312_103749), as in step 3 of reaction sequence 1.

[Reaction sequence 3]
Step 1: L-Arginine => L-Ornithine. L-Arginine + H2O <=> L-Ornithine + Urea (R00551, EC 3.5.3.1). Catalysed by arginase: I312_104745 (91984790).
Step 2: L-Ornithine => Putrescine. L-Ornithine <=> Putrescine + CO2 (R00670, EC 4.1.1.17). Catalysed by ornithine decarboxylase: I312_102177 (91982225).

[Reaction sequence 4 (genes listed for only part of it)]
Step 1: Putrescine => N-Acetylputrescine. Reaction R01156. No gene is listed for this step.
Step 2: N-Acetylputrescine => N4-Acetylaminobutanal. N-Acetylputrescine + H2O + Oxygen <=> N4-Acetylaminobutanal + Ammonia + Hydrogen peroxide (R04025, EC 1.4.3.4). Catalysed by monoamine oxidase: I312_100753 (91980801).
Step 3: N4-Acetylaminobutanal => 4-Acetamidobutanoate. N4-Acetylaminobutanal + NAD+ + H2O <=> 4-Acetamidobutanoate + NADH + H+ (R05050, EC 1.2.1.3). Catalysed by aldehyde dehydrogenase (NAD+): I312_100469 (91980517), I312_100664 (91980712), I312_104065 (91984110), I312_106401 (91986444); aldehyde dehydrogenase family 7 member A1: I312_100982 (91981030).
Step 4: 4-Acetamidobutanoate => 4-Aminobutanoate. Reaction R01987. No gene is listed for this step.

[Further reactions]
  S-Adenosyl-L-methionine => S-Adenosylmethioninamine. S-Adenosyl-L-methionine + H+ <=> S-Adenosylmethioninamine + CO2 (R00178, EC 4.1.1.50). Catalysed by S-adenosylmethionine decarboxylase: I312_102397 (91982444).
  S-Adenosylmethioninamine + Putrescine => Spermidine. S-Adenosylmethioninamine + Putrescine <=> 5'-Methylthioadenosine + Spermidine (R01920, EC 2.5.1.16). Catalysed by spermidine synthase / saccharopine dehydrogenase (NADP+, L-glutamate-forming): I312_104811 (91984856).
  L-Glutamate 5-semialdehyde => L-Glutamate. L-Glutamate 5-semialdehyde + NADP+ + H2O <=> L-Glutamate + NADPH + H+ (R13148, EC 1.2.1.88). Catalysed by 1-pyrroline-5-carboxylate dehydrogenase: I312_105797 (91985842).
  4-Guanidinobutanamide => 4-Guanidinobutanoate. 4-Guanidinobutanamide + H2O <=> 4-Guanidinobutanoate + Ammonia (R03180, EC 3.5.1.4). Catalysed by amidase: I312_104357 (91984402), I312_105910 (91985954).
  4-Aminobutyraldehyde => 4-Aminobutanoate. 4-Aminobutyraldehyde + NADP+ + H2O <=> 4-Aminobutanoate + NADPH + H+ (R01986, EC 1.2.1.3). Catalysed by aldehyde dehydrogenase (NAD+): I312_100469, I312_100664, I312_104065, I312_106401; aldehyde dehydrogenase family 7 member A1: I312_100982.
  4-Aminobutyraldehyde => 4-Aminobutanoate. 4-Aminobutyraldehyde + NAD+ + H2O <=> 4-Aminobutanoate + NADH + H+ (R02549, EC 1.2.1.3). Catalysed by aldehyde dehydrogenase (NAD+): I312_100469, I312_100664, I312_104065, I312_106401; aldehyde dehydrogenase family 7 member A1: I312_100982.
  Creatinine => N-Methylhydantoin. Creatinine + H2O <=> N-Methylhydantoin + Ammonia (R02922, EC 3.5.4.21). Catalysed by cytosine/creatinine deaminase: I312_101106 (91981154).
  L-Glutamate 5-semialdehyde => L-Glutamate. L-Glutamate 5-semialdehyde + NAD+ + H2O <=> L-Glutamate + NADH + H+ (R00245, EC 1.2.1.88). Catalysed by 1-pyrroline-5-carboxylate dehydrogenase: I312_105797.
  (S)-1-Pyrroline-5-carboxylate => L-Glutamate. (S)-1-Pyrroline-5-carboxylate + NAD+ + 2 H2O <=> L-Glutamate + NADH + H+ (R00707, EC 1.2.1.88). Catalysed by 1-pyrroline-5-carboxylate dehydrogenase: I312_105797.
  L-1-Pyrroline-3-hydroxy-5-carboxylate => Hydroxyproline. Hydroxyproline + NAD+ <=> L-1-Pyrroline-3-hydroxy-5-carboxylate + NADH + H+ (R03291, EC 1.5.1.2). Catalysed by pyrroline-5-carboxylate reductase: I312_103749.
  L-1-Pyrroline-3-hydroxy-5-carboxylate => Hydroxyproline. Hydroxyproline + NADP+ <=> L-1-Pyrroline-3-hydroxy-5-carboxylate + NADPH + H+ (R03293, EC 1.5.1.2). Catalysed by pyrroline-5-carboxylate reductase: I312_103749.
  L-4-Hydroxyglutamate semialdehyde => L-erythro-4-Hydroxyglutamate. L-erythro-4-Hydroxyglutamate + NADH + H+ <=> L-4-Hydroxyglutamate semialdehyde + NAD+ + H2O (R05051, EC 1.2.1.88). Catalysed by 1-pyrroline-5-carboxylate dehydrogenase: I312_105797.
  L-erythro-4-Hydroxyglutamate => (4R)-4-Hydroxy-2-oxoglutarate. L-erythro-4-Hydroxyglutamate + 2-Oxoglutarate <=> (4R)-4-Hydroxy-2-oxoglutarate + L-Glutamate (R05052, EC 2.6.1.1). Catalysed by aspartate aminotransferase, mitochondrial: I312_105943 (91985987), I312_106415 (91986458).
  (4R)-4-Hydroxy-2-oxoglutarate => Glyoxylate + Pyruvate. (4R)-4-Hydroxy-2-oxoglutarate <=> Pyruvate + Glyoxylate (R00471, EC 4.1.3.16). Catalysed by 4-hydroxy-2-oxoglutarate aldolase: I312_102086 (91982134).
  L-1-Pyrroline-3-hydroxy-5-carboxylate => L-erythro-4-Hydroxyglutamate. L-1-Pyrroline-3-hydroxy-5-carboxylate + NAD+ + 2 H2O <=> L-erythro-4-Hydroxyglutamate + NADH + H+ (R04444, EC 1.2.1.88). Catalysed by 1-pyrroline-5-carboxylate dehydrogenase: I312_105797.
  L-1-Pyrroline-3-hydroxy-5-carboxylate => L-erythro-4-Hydroxyglutamate. L-1-Pyrroline-3-hydroxy-5-carboxylate + NADP+ + 2 H2O <=> L-erythro-4-Hydroxyglutamate + NADPH + H+ (R04445, EC 1.2.1.88). Catalysed by 1-pyrroline-5-carboxylate dehydrogenase: I312_105797.
  D-Proline => 1-Pyrroline-2-carboxylate. D-Proline + Oxygen <=> 1-Pyrroline-2-carboxylate + Hydrogen peroxide (R02894, EC 1.4.3.3). Catalysed by D-amino-acid oxidase: I312_103850 (91983895), I312_104195 (91984240), I312_104729 (91984774).

[Other genes on the map]
  I312_100308 (91980356): guanidinobutyrase / D-arginase [K25365; EC 3.5.3.7, 3.5.3.10]

This pathway is Arginine and proline metabolism - Cryptococcus bacillisporus.
KEGG pathway cbas00330
Class: Metabolism > Amino acid metabolism

[Modules complete in this genome]
  Polyamine biosynthesis, arginine => ornithine => putrescine (M00134)
  Proline biosynthesis, glutamate => proline (M00015)
  Proline degradation, proline => glutamate (M00970)
  Proline metabolism (M00972)
